MapMan bin: Phytohormone action > jasmonic acid > biosynthesis > oxophytodienoate export protein (JASSY)
Species: Oropetium thomaeum
Database: MapMan bin assignment (PLAZA 5.0)
Identifier: 11.7.1.5
Parent bin: Phytohormone action > jasmonic acid > biosynthesis

Genes assigned to this bin (1):
- Ot_Chr2_g06125
